# Cell division > cytokinesis > cell-plate formation > phragmoplastin-interacting factor (PHIP1)

Organism: Lotus japonicus
Source: MapMan bin assignment (MapMan store resource 543)

Genes assigned to this bin (1):
- lotjagi5g1v0356800

Identifier: 13.4.2.7
Parent bin: Cell division > cytokinesis > cell-plate formation
